Chorismate biosynthesis in Eubacterium ventriosum

Class: Metabolic intermediate biosynthesis. Proteins placed by automatic annotation (unreviewed entries).

Sub-pathway: chorismate from D-erythrose 4-phosphate and phosphoenolpyruvate
Step 1 of 7: 3-deoxy-7-phosphoheptulonate synthase (EC 2.5.1.54). Genes: DW944_05625 (A0A415LB65)
  D-erythrose 4-phosphate + phosphoenolpyruvate + H2O = 7-phospho-2-dehydro-3-deoxy-D-arabino-heptonate + phosphate [RHEA:14717]
Step 2 of 7: 3-dehydroquinate synthase (EC 4.2.3.4). Genes: aroB (DW944_05175, A0A413R9J3)
  7-phospho-2-dehydro-3-deoxy-D-arabino-heptonate = 3-dehydroquinate + phosphate [RHEA:21968]
Step 3 of 7: 3-dehydroquinate dehydratase (EC 4.2.1.10); shikimate kinase (EC 2.7.1.71). Genes: aroD (DW944_02800, A0A413RBW4)
  3-dehydroquinate = 3-dehydroshikimate + H2O [RHEA:21096]
  shikimate + ATP = 3-phosphoshikimate + ADP + H(+) [RHEA:13121]
Step 4 of 7: shikimate dehydrogenase (NADP(+)) (EC 1.1.1.25); quinate/shikimate dehydrogenase [NAD(P)(+)] (EC 1.1.1.282); quinate/shikimate dehydrogenase (NAD(+)) (EC 1.1.1.24). Genes: aroE (DW944_02795, A0A413S6N6)
  shikimate + NADP(+) = 3-dehydroshikimate + NADPH + H(+) [RHEA:17737]
  shikimate + NAD(+) = 3-dehydroshikimate + NADH + H(+) [RHEA:17741]
  L-quinate + NAD(+) = 3-dehydroquinate + NADH + H(+) [RHEA:22364]
Step 5 of 7: shikimate kinase (EC 2.7.1.71). Genes: aroK (DW944_00790, A0A413RD36)
  shikimate + ATP = 3-phosphoshikimate + ADP + H(+) [RHEA:13121]
Step 6 of 7: 3-phosphoshikimate 1-carboxyvinyltransferase (EC 2.5.1.19). Genes: aroA (DW944_08820, A0A413R6S5)
  3-phosphoshikimate + phosphoenolpyruvate = 5-O-(1-carboxyvinyl)-3-phosphoshikimate + phosphate [RHEA:21256]
Step 7 of 7: chorismate synthase (EC 4.2.3.5). Genes: aroC (DW944_03335, A0A316QQJ1)
  5-O-(1-carboxyvinyl)-3-phosphoshikimate = chorismate + phosphate [RHEA:21020]
